Pathway: Polyketide sugar unit biosynthesis - Streptomyces glycanivorans
KEGG pathway sgly00523
Organism: Streptomyces glycanivorans (Prokaryotes > Bacteria > Actinomycetota > Streptomyces)
The steps and any description are KEGG's general ones. This genome's genes are matched to them by orthology.
Only part of this genome's gene assignments is listed here.
Class: Metabolism > Metabolism of terpenoids and polyketides

[dTDP-L-Rha biosynthesis, Glc-1P => dTDP-L-Rha (module M00793, complete in this genome)]
Step 1: D-Glucose 1-phosphate => dTDP-glucose. Reaction R02328.
Step 2: dTDP-glucose => dTDP-4-oxo-6-deoxy-D-glucose. dTDP-glucose <=> dTDP-4-oxo-6-deoxy-D-glucose + H2O (R06513, EC 4.2.1.46). Catalysed by dTDP-glucose 4,6-dehydratase: rfbB (P8A20_24245).
Step 3: dTDP-4-oxo-6-deoxy-D-glucose <=> dTDP-4-dehydro-beta-L-rhamnose (R06514, EC 5.1.3.13). Catalysed by dTDP-4-dehydrorhamnose 3,5-epimerase: rfbC (P8A20_24260).
Step 4: dTDP-4-dehydro-beta-L-rhamnose => dTDP-L-rhamnose. dTDP-L-rhamnose + NADP+ <=> dTDP-4-dehydro-beta-L-rhamnose + NADPH + H+ (R02777, EC 1.1.1.133). Catalysed by dTDP-4-dehydrorhamnose reductase: rfbD (P8A20_24250).

[Further reactions]
  dTDP-6-deoxy-beta-L-talose <=> dTDP-L-rhamnose (R10279, EC 5.1.3.25). Catalysed by dTDP-L-rhamnose 4-epimerase: P8A20_34690.

[Modules complete in this genome]
  dTDP-L-Rha biosynthesis, Glc-1P => dTDP-L-Rha (M00793)
